Pathway: Pantothenate and CoA biosynthesis - Liberibacter crescens
KEGG pathway lcc00770
Organism: Liberibacter crescens (Prokaryotes > Bacteria > Alphaproteobacteria > Liberibacter)
Projected from a reference pathway through KEGG orthologs, so not all of it need apply to this organism.
Class: Metabolism > Metabolism of cofactors and vitamins

[Coenzyme A biosynthesis, pantothenate => CoA (module M00120, complete in this genome)]
Step 1: Pantothenate => D-4'-Phosphopantothenate. ATP + Pantothenate <=> ADP + D-4'-Phosphopantothenate (R03018, EC 2.7.1.33). Catalysed by type I pantothenate kinase: B488_13540.
Step 2: D-4'-Phosphopantothenate => (R)-4'-Phosphopantothenoyl-L-cysteine. CTP + D-4'-Phosphopantothenate + L-Cysteine <=> CMP + Diphosphate + (R)-4'-Phosphopantothenoyl-L-cysteine (R04231, EC 6.3.2.5). Catalysed by phosphopantothenoylcysteine decarboxylase / phosphopantothenate---cysteine ligase: B488_11870.
Step 3: (R)-4'-Phosphopantothenoyl-L-cysteine => Pantetheine 4'-phosphate. (R)-4'-Phosphopantothenoyl-L-cysteine <=> Pantetheine 4'-phosphate + CO2 (R03269, EC 4.1.1.36). Catalysed by phosphopantothenoylcysteine decarboxylase / phosphopantothenate---cysteine ligase: B488_11870.
Step 4: Pantetheine 4'-phosphate <=> Dephospho-CoA. ATP + Pantetheine 4'-phosphate <=> Diphosphate + Dephospho-CoA (R03035, EC 2.7.7.3). Catalysed by pantetheine-phosphate adenylyltransferase: B488_03850.
Step 5: Dephospho-CoA => CoA. ATP + Dephospho-CoA <=> ADP + CoA (R00130, EC 2.7.1.24). Catalysed by dephospho-CoA kinase: B488_13730.

[Pantothenate biosynthesis, valine/L-aspartate => pantothenate (module M00119, partly present)]
Step 1: L-Valine <=> 3-Methyl-2-oxobutanoic acid. Reaction R01214. No gene is listed for this step.
Step 2: 3-Methyl-2-oxobutanoic acid => 2-Dehydropantoate. 5,10-Methylenetetrahydrofolate + 3-Methyl-2-oxobutanoic acid + H2O <=> Tetrahydrofolate + 2-Dehydropantoate (R01226, EC 2.1.2.11). Catalysed by 3-methyl-2-oxobutanoate hydroxymethyltransferase: B488_03980.
Step 3: 2-Dehydropantoate <=> (R)-Pantoate. Reaction R02472. No gene is listed for this step.
Step 4: New starting compound: L-Aspartate => beta-Alanine. L-Aspartate <=> beta-Alanine + CO2 (R00489, EC 4.1.1.11). Catalysed by aspartate 1-decarboxylase: B488_04000.
Step 5: (R)-Pantoate + beta-Alanine => Pantothenate. ATP + (R)-Pantoate + beta-Alanine <=> AMP + Diphosphate + Pantothenate (R02473, EC 6.3.2.1). Catalysed by pantoate--beta-alanine ligase: B488_03990.

[Further reactions]
3-Aminopropanal => beta-Alanine. 3-Aminopropanal + NAD+ + H2O <=> beta-Alanine + NADH + H+ (R00904, EC 1.2.1.3). Catalysed by aldehyde dehydrogenase (NAD+): B488_08390.
CoA + Apo-[acyl-carrier protein] => Acyl-carrier protein + Adenosine 3',5'-bisphosphate. CoA + Apo-[acyl-carrier protein] <=> Adenosine 3',5'-bisphosphate + Acyl-carrier protein (R01625, EC 2.7.8.7). Catalysed by holo-[acyl-carrier protein] synthase: B488_06920.
(S)-2-Acetolactate => (R)-2,3-Dihydroxy-3-methylbutanoate. (R)-2,3-Dihydroxy-3-methylbutanoate + NADP+ <=> (S)-2-Acetolactate + NADPH + H+ (R04439, EC 1.1.1.86). Catalysed by ketol-acid reductoisomerase: B488_01360.
Pantetheine => Pantetheine 4'-phosphate. ATP + Pantetheine <=> ADP + Pantetheine 4'-phosphate (R02971, EC 2.7.1.33). Catalysed by type I pantothenate kinase: B488_13540.
N-((R)-Pantothenoyl)-L-cysteine => (R)-4'-Phosphopantothenoyl-L-cysteine. ATP + N-((R)-Pantothenoyl)-L-cysteine <=> ADP + (R)-4'-Phosphopantothenoyl-L-cysteine (R04391, EC 2.7.1.33). Catalysed by type I pantothenate kinase: B488_13540.

[Modules complete in this genome]
Coenzyme A biosynthesis, pantothenate => CoA (M00120)
